Organism: Streptomyces xiamenensis. Proteins placed by automatic annotation (unreviewed entries).

Sub-pathway: FAD from FMN
Step 1 of 1: FAD synthase (EC 2.7.7.2); riboflavin kinase (EC 2.7.1.26). Genes: SXIM_44740 (A0A0F7FYM8)
  FMN + ATP + H(+) = FAD + diphosphate [RHEA:17237]
  riboflavin + ATP = FMN + ADP + H(+) [RHEA:14357]

Pathway: FAD biosynthesis (cofactor biosynthesis) in Streptomyces xiamenensis.
